A KEGG organism pathway
Organism: Imperialibacter sp. tig00000051 (Prokaryotes > Bacteria > Bacteroidota > Imperialibacter)
Derived from the reference map by orthology, which does not show that the pathway is active here.
Only part of this genome's gene assignments is listed here.

Reactions:
* NADP+ => NADPH. Isocitrate + NADP+ <=> 2-Oxoglutarate + CO2 + NADPH + H+ (R00267, EC 1.1.1.42). Catalysed by isocitrate dehydrogenase: ACMVP2_08385.
* NADP+ => NADPH. 6-Phospho-D-gluconate + NADP+ <=> D-Ribulose 5-phosphate + CO2 + NADPH + H+ (R01528, EC 1.1.1.44). Catalysed by 6-phosphogluconate dehydrogenase: gndA (ACMVP2_24840).
* NADP+ => NADPH. beta-D-Glucose 6-phosphate + NADP+ <=> D-Glucono-1,5-lactone 6-phosphate + NADPH + H+ (R02736, EC 1.1.1.363, 1.1.1.49). Catalysed by glucose-6-phosphate 1-dehydrogenase: zwf (ACMVP2_24835).

The pathway described above: Glutathione metabolism - Imperialibacter sp. tig00000051
KEGG pathway imp00480
Class: Metabolism > Metabolism of other amino acids
